Organism: Oryza sativa Kitaake
Source: MapMan bin assignment (PLAZA 5.0)

Genes assigned to this bin (2):
- OsKitaake03g030500
- OsKitaake08g058600

MapMan bin: Cellular respiration > tricarboxylic acid cycle > aconitase
Identifier: 2.3.2
Parent bin: Cellular respiration > tricarboxylic acid cycle
